Organism: Tessaracoccus flavescens. Proteins placed by automatic annotation (unreviewed entries).

Sub-pathway: GMP from XMP (L-Gln route)
Step 1 of 1: GMP synthase (glutamine-hydrolyzing) (EC 6.3.5.2). Genes: guaA (BW733_13100, A0A1Q2CZS9)
  XMP + L-glutamine + ATP + H2O = GMP + L-glutamate + AMP + diphosphate + 2 H(+) [RHEA:11680]

Pathway: GMP biosynthesis (purine metabolism) in Tessaracoccus flavescens.
